MapMan bin: Cytoskeleton organisation > microtubular network > microtubule dynamics > microtubule-stabilizing factor (WDL)
Species: Vaccinium macrocarpon
Database: MapMan bin assignment (PLAZA 5.0)
Identifier: 20.1.5.2
Parent bin: Cytoskeleton organisation > microtubular network > microtubule dynamics

Genes assigned to this bin (9):
vmacro05178, vmacro05910, vmacro07492, vmacro08415, vmacro11172, vmacro13817, vmacro16149, vmacro18310, vmacro22660
